Pram1
Organism: Mus musculus (translated from human by orthology)
Identifier: Q6BCL1
Protein name: PML-RARA-regulated adapter molecule 1

Regulation collected from pathway and interaction resources:
- Lyn (Tyrosine-protein kinase Lyn) acts on Pram1 [HPRD, PhosphoPoint; PMID 11301322]
- Hdac3 (Histone deacetylase 3) induces transcription of Pram1 [TRRUST; PMID 16730330]
- Binding partners, no direction known: Fxr2 [HuRI, IntAct; PMID 25416956, 31515488, 32296183]; Nedd9 [HuRI, IntAct; PMID 32296183]; Skap1 [HuRI, IntAct; PMID 25416956, 31515488]; Trim27 [HINT, HPRD, Lit-BM-17; PMID 9570750]